MapMan bin: Carbohydrate metabolism > oligosaccharide metabolism > galactinol synthase
Species: Selaginella moellendorffii
Database: MapMan bin assignment (PLAZA 5.0)
Identifier: 3.4.1
Parent bin: Carbohydrate metabolism > oligosaccharide metabolism

Genes assigned to this bin (2):
- SMO353G0299
- SMO200G0245
